Methionine biosynthesis in Tropheryma whipplei Twist

Genome GCF_000007485.1 (Actinomycetota); 3 of 10 orthologous groups present.

- ThrA, Homoserine dehydrogenase (COG0460; EC 1.1.1.3): TWT_RS02525 (WP_033799971.1, 457 aa)
- MetE, Methionine synthase II (cobalamin-independent) (COG0620; EC 2.1.1.14): TWT_RS00940 (WP_011102395.1, 822 aa)
- MetK, S-adenosylmethionine synthetase (COG0192; EC 2.5.1.6): TWT_RS02095 (WP_011102527.1, 395 aa)
Not found in this genome: MetA (COG1897), MetC (COG0626), MET2 (COG2021), MET17 (COG2873), MetH1 (COG0646), MetH2 (COG1410), MetK2 (COG1812)
